Organism: Cardamine hirsuta
Source: MapMan bin assignment (PLAZA 5.0)

Genes assigned to this bin (2):
- CARHR086180
- CARHR207030

MapMan bin: Redox homeostasis > thiol-based redox regulation > peroxiredoxin activities > typical 2-Cys peroxiredoxin (2-CysPrx)
Identifier: 10.4.2.1
Parent bin: Redox homeostasis > thiol-based redox regulation > peroxiredoxin activities
